Organism: Monilinia laxa. Proteins placed by automatic annotation (unreviewed entries).

Member: deoxyhypusine monooxygenase (EC 1.14.99.29). Genes: LIA1 (EYC80_001564, A0A5N6K5C1)
  [eIF5A protein]-deoxyhypusine + AH2 + O2 = [eIF5A protein]-hypusine + A + H2O [RHEA:14101]

Pathway: eIF5A hypusination (protein modification) in Monilinia laxa.
